Pyrimidine degradation in Desulfoscipio gibsoniae DSM 7213

Genome GCF_000233715.2 (Clostridia); 5 of 7 orthologous groups present.

- RidA, Enamine deaminase RidA (COG0251; EC 3.5.99.10): DESGI_RS07130 (WP_245561195.1, 128 aa), DESGI_RS13790 (WP_006520866.1, 133 aa), DESGI_RS15205 (WP_006524084.1, 136 aa)
- NfnB, Malonic semialdehyde reductase (COG0778; EC 1.1.1.298): DESGI_RS02340 (WP_006523487.1, 186 aa), DESGI_RS11045 (WP_006524685.1, 202 aa), DESGI_RS15385 (WP_006524120.1, 180 aa), DESGI_RS15395 (WP_006524802.1, 67 aa), DESGI_RS18155 (WP_006520530.1, 193 aa), DESGI_RS19030 (WP_006523808.1, 172 aa)
- YdfG, 3-hydroxy acid dehydrogenase (COG4221; 1.1.1.298;EC 1.1.1.381): DESGI_RS15300 (WP_006524103.1, 280 aa)
- RutF, NADH-flavin reductase (COG1853; EC 1.5.1.42): DESGI_RS16150 (WP_006523405.1, 228 aa), DESGI_RS25285 (WP_006522978.1, 83 aa), DESGI_RS25290 (WP_006522977.1, 97 aa)
- UraA, Xanthine/uracil permease (COG2233): DESGI_RS03540 (WP_006520950.1, 429 aa), DESGI_RS04160 (WP_006521077.1, 427 aa)
Not found in this genome: SsuD (COG2141), PncA (COG1335)
